GDP-alpha-D-mannose biosynthesis in Enterobacillus tribolii

Class: Nucleotide-sugar biosynthesis. Proteins placed by automatic annotation (unreviewed entries).

Sub-pathway: GDP-alpha-D-mannose from alpha-D-mannose 1-phosphate (GTP route)
Step 1 of 1: mannose-1-phosphate guanylyltransferase (EC 2.7.7.13). Genes: C8D90_101127 (A0A370R2Q6)
  alpha-D-mannose 1-phosphate + GTP + H(+) = GDP-alpha-D-mannose + diphosphate [RHEA:15229]
